One subsystem of AGORA2 Lactobacillus pobuzihii E100301 KCTC 13174, a genome-scale metabolic model of Lactobacillus pobuzihii E100301 KCTC 13174, version 2.01: 6 reactions and 9 genes.
Reactions are grouped by the subsystem they have in other AGORA2 strains.

reaction | equation | compartment | EC | gene rule | PMID
hydroxyethylthiazole kinase | 4-Methyl-5-(2-hydroxyethyl)-thiazole + ATP => 4-Methyl-5-(2-phosphoethyl)-thiazole + ADP + proton | cytoplasm | 2.7.1.50 | LACPOB_RS11695 or LACPOB_RS11700 | -
thiamine-phosphate diphosphorylase | 2-Methyl-4-amino-5-hydroxymethylpyrimidine diphosphate + 4-Methyl-5-(2-phosphoethyl)-thiazole + proton => Diphosphate + Thiamin monophosphate | cytoplasm | 2.5.1.3 | LACPOB_RS0103560 or LACPOB_RS0103595 | -
hydroxymethylpyrimidine kinase (ATP) | 4-Amino-5-hydroxymethyl-2-methylpyrimidine + ATP => 4-Amino-2-methyl-5-phosphomethylpyrimidine + ADP + proton | cytoplasm | 2.7.1.49 | LACPOB_RS0103555 or LACPOB_RS0103775 | -
phosphomethylpyrimidine kinase | 4-Amino-2-methyl-5-phosphomethylpyrimidine + ATP => 2-Methyl-4-amino-5-hydroxymethylpyrimidine diphosphate + ADP | cytoplasm | 2.7.4.7 | LACPOB_RS0103775 or LACPOB_RS0103555 | -
thiazole phosphate synthesis | ATP + L-cysteine + 1-deoxy-D-xylulose 5-phosphate + L-tyrosine => 4-Hydroxy-benzyl alcohol + 4-Methyl-5-(2-phosphoethyl)-thiazole + L-alanine + AMP + Carbon dioxide + Water + proton + Diphosphate | cytoplasm | - | unknown genes and (LACPOB_RS0107870 or LACPOB_RS12490) and unknown gene | -
Thiamin Pyrophosphokinase (Ec 2.7.6.2) | ATP + Thiamin => AMP + proton + Thiamine diphosphate | cytoplasm | 2.7.6.2 | LACPOB_RS0106580 | -

Subsystem: Thiamine metabolism